Rbms3
Organism: Rattus norvegicus (translated from human by orthology)
Identifier: A0A8I5ZJM8

Regulation collected from pathway and interaction resources:
- Myc (Myc proto-oncogene protein) inhibits Rbms3 [SPIKE; PMID 17093053]
- A0A0G2JSI8 regulates transcription of Rbms3 [ARACNe-GTEx, HTRIdb, ReMap, DoRothEA confidence C; PMID 20610535]
- A0A8I5ZMQ8 represses transcription of Rbms3 [ORegAnno, PAZAR, ReMap, DoRothEA confidence A; PMID 22951020]
- Foxp3 regulates transcription of Rbms3 [HTRIdb; PMID 20554955]